Fatty acid biosynthesis in Pelomicrobium methylotrophicum

Class: Lipid metabolism. Proteins placed by automatic annotation (unreviewed entries).

Member: enoyl-[acyl-carrier-protein] reductase (NADH) (EC 1.3.1.9). Genes: fabI (FR698_11020, A0A5C7ESQ4)
  a 2,3-saturated acyl-[ACP] + NAD(+) = a (2E)-enoyl-[ACP] + NADH + H(+) [RHEA:10240]
Member: beta-ketoacyl-[acyl-carrier-protein] synthase III (EC 2.3.1.180). Genes: fabH (FR698_00545, A0A5C7EWZ1)
  malonyl-[ACP] + acetyl-CoA + H(+) = 3-oxobutanoyl-[ACP] + CO2 + CoA [RHEA:12080]
Member: 3-oxoacyl-[acyl-carrier-protein] reductase (EC 1.1.1.100). Genes: fabG (FR698_00535, A0A5C7EZ11), fabG (FR698_00115, A0A5C7F1Y9)
  a (3R)-hydroxyacyl-[ACP] + NADP(+) = a 3-oxoacyl-[ACP] + NADPH + H(+) [RHEA:17397]
Member: beta-ketoacyl-[acyl-carrier-protein] synthase I (EC 2.3.1.41); beta-ketoacyl-[acyl-carrier-protein] synthase II (EC 2.3.1.179). Genes: fabF (FR698_00525, A0A5C7EYG0)
  a fatty acyl-[ACP] + malonyl-[ACP] + H(+) = a 3-oxoacyl-[ACP] + holo-[ACP] + CO2 [RHEA:22836]
  (9Z)-hexadecenoyl-[ACP] + malonyl-[ACP] + H(+) = 3-oxo-(11Z)-octadecenoyl-[ACP] + holo-[ACP] + CO2 [RHEA:55040]
Other members. Genes: FR698_13430 (A0A5C7EIS7), acpP (FR698_00530, A0A5C7F2B1)
